EMBL GEMs Mycobacterium genavense ATCC 51234: Cysteine Metabolism
Organism: Mycobacterium genavense ATCC 51234
9 reactions and 13 genes.
The model file names no subsystems; reactions are grouped by the subsystem or pathway that their identifiers have in BiGG, VMH, KEGG or MetaCyc, so a group may be only a fragment of its pathway.

reaction | equation | compartment | EC | gene rule | PMID
Alanyl aminopeptidase (cys-gly) | Cys-Gly + H2O → L-Cysteine + Glycine | cytosol | 3.4.13.18 | WP_025735101.1 | -
Cysteine synthase  Thiosulfate | O-Acetyl-L-serine + Reduced thioredoxin + Thiosulfate ⇌ Acetate + L-Cysteine + H+ + Sulfite + Oxidized thioredoxin | cytosol | 2.5.1.47, 2.5.1.49, 4.2.99.8 | - | -
Sulfate adenyltransferase | ATP + GTP + H2O + Sulfate → Adenosine 5'-phosphosulfate + GDP + Phosphate + Diphosphate | cytosol | 2.7.7.4 | WP_025738359.1 or (WP_025735141.1 and WP_025735142.1) | -
Adenylyl-sulfate kinase | Adenosine 5'-phosphosulfate + ATP → ADP + H+ + 3'-Phosphoadenylyl sulfate | cytosol | 2.7.1.25 | WP_025735141.1 and WP_025735142.1 | -
Phosphoadenylyl-sulfate reductase (thioredoxin) | 3'-Phosphoadenylyl sulfate + Reduced thioredoxin → 2 H+ + Adenosine 3',5'-bisphosphate + Sulfite + Oxidized thioredoxin | cytosol | 1.8.4.8 | WP_025736051.1 or WP_025737869.1 or WP_025738010.1 | -
3',5'-bisphosphate nucleotidase | H2O + Adenosine 3',5'-bisphosphate → AMP + Phosphate | cytosol | 3.1.3.7 | WP_025735038.1 | -
Serine O-acetyltransferase | Acetyl-CoA + L-Serine ⇌ O-Acetyl-L-serine + CoA | cytosol | 2.3.1.30 | WP_025735833.1 or WP_025737962.1 | -
Cysteine synthase | O-Acetyl-L-serine + Hydrogen sulfide → Acetate + L-Cysteine + H+ | cytosol | 2.5.1.65 | WP_025736349.1 or WP_025737961.1 | -
O-acetyl-L-serine sulfhydrylase | O-Acetyl-L-serine + Thiosulfate → Acetate + S-Sulfo-L-cysteine | cytosol | 2.5.1.47 | WP_025735156.1 | -